Organism: Mobilisporobacter senegalensis. Proteins placed by automatic annotation (unreviewed entries).

Member: tRNA (guanine(46)-N(7))-methyltransferase (EC 2.1.1.33). Genes: trmB (EDD66_11640, A0A3N1X846)
  guanosine(46) in tRNA + S-adenosyl-L-methionine = N(7)-methylguanosine(46) in tRNA + S-adenosyl-L-homocysteine [RHEA:42708]

Pathway: N(7)-methylguanine-tRNA biosynthesis (trna modification) in Mobilisporobacter senegalensis.
